RNA processing > organelle machinery > RNA modification > C-to-U RNA editing > RNA editing factor (OZ)
Anthoceros agrestis, MapMan bin assignment (PLAZA 5.0)

Identifier: 16.11.3.3.3
Parent bin: RNA processing > organelle machinery > RNA modification > C-to-U RNA editing

Genes assigned to this bin (2):
- AagrBONN_evm.TU.Sc2ySwM_344.205
- AagrBONN_evm.TU.Sc2ySwM_117.1075
